# Lipid metabolism > lipid trafficking > endoplasmic reticulum-plasma membrane lipid transfer

Organism: Brassica napus
Source: MapMan bin assignment (PLAZA 5.0)

Lipid metabolism > lipid trafficking > endoplasmic reticulum-plasma membrane lipid transfer > lipid transfer protein (ORP3a) (9):
- A03p36050
- A05p39670
- C09p51820
- C09p74380
- C08p32650
- C05p58710
- A10p16620
- C03p43690
- A10p33480

Lipid metabolism > lipid trafficking > endoplasmic reticulum-plasma membrane lipid transfer > endoplasmic reticulum-plasma membrane tethering protein (SYTa/b/c) (8):
C07p23370 A08p29510 A10p31930 C09p72640 A07p16000 A09p58580 C08p41870 C08p19910

Identifier: 5.8.1
Parent bin: Lipid metabolism > lipid trafficking
Child terms with annotated genes: Lipid metabolism > lipid trafficking > endoplasmic reticulum-plasma membrane lipid transfer > lipid transfer protein (ORP3a) (9); Lipid metabolism > lipid trafficking > endoplasmic reticulum-plasma membrane lipid transfer > endoplasmic reticulum-plasma membrane tethering protein (SYTa/b/c) (8)
